Organism: Bacillus yapensis. Proteins placed by automatic annotation (unreviewed entries).

Member: glucose-1-phosphate adenylyltransferase (EC 2.7.7.27). Genes: glgC (EKG37_16425, A0A3S0KEK4)
  alpha-D-glucose 1-phosphate + ATP + H(+) = ADP-alpha-D-glucose + diphosphate [RHEA:12120]
Member: starch synthase (EC 2.4.1.21). Genes: glgA (EKG37_16435, A0A3S0KE71)
  [(1->4)-alpha-D-glucosyl](n) + ADP-alpha-D-glucose = [(1->4)-alpha-D-glucosyl](n+1) + ADP + H(+) [RHEA:18189]
Other members. Genes: glgB (EKG37_16420, A0A431VZV7)

Pathway: glycogen biosynthesis (glycan biosynthesis) in Bacillus yapensis.
